293424.6 (emmamglass/bacterialvaginosis_interactions): Reactions with no subsystem
Organism: uncultured Gardnerella sp.
91 reactions and 41 genes.
Gene identifiers with a prefix, such as now:GBF35_11770, appear to be sequence matches in KEGG and can belong to other species.

reaction | equation | compartment | EC | gene rule | PMID
Cyanoglycoside glucohydrolase | Cyanoglycoside + H2O ⇌ Cyanohydrin + D-Glucose | cytosol | 3.2.1.21 | now:GBF35_11770 | -
B-Galactosidase | D-Glucose + Galactose → LACT + H2O | cytosol | 3.2.1.108, 3.2.1.23 | bbp:BBPR_0482 or lrs:PX52LOC_03356 or bbi:BBIF_0507 or stv:V470_03170 or alus:STSP2_02529 | -
R05617_c | 14 Farnesylfarnesylgeraniol + 37 1-4-Dihydroxy-2-naphthoate ⇌ 47 2dmmq7 + 27 CO2 + 14 PPi + 135 H+ | cytosol | - | gva:HMPREF0424_0615 | -
Pled | 2 GTP ⇌ cdiGMP + 2 PPi + 2 H+ | cytosol | 2.7.7.65 | dto:TOL2_C38020 or bsed:DN745_08300 or pcay:FRD00_28285 or mbu:Mbur_1899 or bmx:BMS_2753 | -
O3-Acetyl-L-serine acetate-lyase (adding hydrogen sulfide) | H2S2O3 + O-Acetyl-L-serine + trdrd ⇌ Acetate + Sulfite + H+ + L-Cysteine + trdox | cytosol | 2.5.1.47, 2.5.1.49 | pfla:Pflav_073950 or gva:HMPREF0424_0549 | -
Citrate Oxaloacetate-Lyase (Forming Acetate From The Pro-S Carboxymethyl Group Of Citrate) | Citrate ⇌ Acetate + Oxaloacetate | cytosol | 4.1.3.6 | - | -
Threonine dehydrogenase | H2O + NAD + L-Threonine ⇌ NADH + Acetate + Glycine + 2 H+ | cytosol | - | - | -
Ornithine Ketoacid Aminotransferase | Glyoxalate + Ornithine ⇌ Glycine + L-Glutamate5-semialdehyde | cytosol | 2.6.1.13 | - | -
Protein biosynthesis | 0.05 L-Histidine + 0.05 L-Tryptophan + 0.5 L-Alanine + 0.25 L-Arginine + 0.5 L-Asparagine + 0.5 L-Aspartate + 0.05 L-Cysteine + 0.25 L-Glutamine + 0.5 L-Glutamate + 0.5 Glycine + 0.5 L-Isoleucine + 0.5 L-Leucine + 0.5 L-Lysine + 0.25 L-Methionine + 0.5 L-Phenylalanine + 0.25 L-Proline + 0.5 L-Serine + 0.5 L-Threonine + 0.25 L-Tyrosine + 0.5 L-Valine + H2O + 20 ATP → Protein biosynthesis + 20 ADP + 20 Phosphate | cytosol | - | - | -
Biomass Reaction | 0.4 Protein biosynthesis + 0.15 RNA transcription + 0.05 DNA replication + 0.05 Lipid + 0.2 Cell Wall polymer + 0.2 Cofactor Pool + 20 H2O + 20 ATP → Biomass + 20 ADP + 20 Phosphate | cytosol | - | - | -
Threonine dehydrogenase | Acetyl-CoA + Glycine + H2 → CoA + L-Threonine | cytosol | - | - | -
Amp,Sulfite:Thioredoxin-Disulfide Oxidoreductase(Adenosine-5'-Phosphosulfate-Forming) | APS + trdrd ⇌ AMP + H+ + Sulfite + trdox | cytosol | 1.8.4.10 | - | -
Hydrogen Sulfide Nadp Oxidoreductase | 3 H2O + NADP + H2S ⇌ NADPH + 5 H+ + Sulfite | cytosol | - | - | -
Os03g0599800 protein | UDP-L-arabinofuranose ⇌ UDP-L-arabinose | cytosol | 5.4.99.30 | gva:HMPREF0424_1179 or agv:OJF2_40660 | -
Atp:L-Selenomethione S-Adenosyltransferase | H2O + ATP + Selenomethionine ⇌ Se-Adenosylselenomethionine + Phosphate + PPi + H+ | cytosol | 2.5.1.6 | gvg:HMPREF0421_20762 | -
ATP:adenylylsulfate 3'-phosphotransferase | Adenylylselenate + ATP ⇌ 3'-Phosphoadenylylselenate + ADP + H+ | cytosol | 2.7.1.25 | rpd:RPD_1153 or gak:X907_0578 or bgz:XH91_06245 or cgd:CR3_0514 | -
Alpha-Amylase, Amy3, Putative / 1,4-Alpha-D-Glucan Glucanohydrolase, Putative | Starch ⇌ Dextrin | cytosol | 3.2.1.1 | gva:HMPREF0424_0609 or gvg:HMPREF0421_20243 | -
precorrin-6Y C5,15-methyltransferase (decarboxylating) | Cobalt-precorrin 6B + 2 S-Adenosyl-L-methionine ⇌ Cobalt-precorrin 8 + CO2 + 2 S-Adenosyl-homocysteine + H+ | cytosol | 2.1.1.132 | lmh:LMHCC_1455 | -
N-Acetylmuramoyl-Ala amidohydrolase | N-Acetylmuramoyl-Ala + H2O ⇌ N-Acetyl-D-muramoate + L-Alanine | cytosol | 3.5.1.28 | lbh:Lbuc_2119 or aur:HMPREF9243_1865 or cth:Cthe_0605 | -
aminopeptidase (ala-leu) | L-ala-L-leu + H2O ⇌ L-Alanine + L-Leucine | cytosol | - | - | -
aminopeptidase (ala-gln) | L-ala-L-gln + H2O ⇌ L-Alanine + L-Glutamine | cytosol | - | - | -
aminopeptidase (met-ala) | L-met-L-ala + H2O ⇌ L-Alanine + L-Methionine | cytosol | - | - | -
aminopeptidase (ala-his) | L-ala-L-his + H2O ⇌ L-Alanine + L-Histidine | cytosol | - | - | -
CTP:tRNA cytidylyltransferase | tRNA with a 3' cytidine + CTP ⇌ tRNA with a 3' CC + PPi + H+ | cytosol | 2.7.7.72 | chu:CHU_2535 | -
ATP:tRNA adenylyltransferase | tRNA with a 3' CC + ATP ⇌ tRNA with a 3' CCA end + PPi + H+ | cytosol | 2.7.7.72 | chu:CHU_2535 | -
dTDPglucose 4-epimerase | dTDPglucose ⇌ dTDP-galactose | cytosol | 5.1.3.2 | gvg:HMPREF0421_21174 | -
Monocarboxylic acid amide amidohydrolase | Monocarboxylic acid amide + H2O ⇌ Carboxylic acid + NH3 | cytosol | 3.5.1.4 | vei:Veis_0353 or lagg:B0E33_10030 | -
ATP:N-acetyl-D-glucosamine 1-phosphotransferase | ATP + N-Acetyl-beta-D-glucosamine ⇌ 2-acetamido-2-deoxy-1-O-phosphonato-alpha-D-glucopyranose + ADP + H+ | cytosol | 2.7.1.162 | mro:MROS_1678 | -
ATP:N-acetyl-D-hexosamine 1-phosphotransferase | N-Acetyl-D-hexosamine + ATP ⇌ 2-acetamido-2-deoxy-1-O-phosphonato-alpha-D-glucopyranose + ADP + H+ | cytosol | 2.7.1.162 | bbf:BBB_0978 | -
tRNA-guanine:queuine tRNA-ribosyltransferase | Base Q + tRNA guanine ⇌ tRNA queuine + Guanine | cytosol | 2.4.2.29 | gvh:HMPREF9231_0066 | -
biotin carboxylase | ATP + H2CO3 + Holo-[carboxylase] ⇌ Carboxybiotin-carboxyl-carrier protein + ADP + Phosphate + H+ | cytosol | 6.3.4.14 | gva:HMPREF0424_1199 | -
(S)-2-Acetolactate pyruvate-lyase (carboxylating) | 2-Hydroxyethyl-ThPP + Pyruvate ⇌ (2S)-2-hydroxy-2-methyl-3-oxobutanoate + TPP | cytosol | 2.2.1.6 | gvg:HMPREF0421_20896 | -
(S)-2-Aceto-2-hydroxybutanoate pyruvate-lyase (carboxylating) | 2-Oxobutyrate + 2-Hydroxyethyl-ThPP ⇌ 2-Aceto-2-hydroxybutanoate + TPP | cytosol | 2.2.1.6 | gvg:HMPREF0421_20896 | -
2-Acetolactate pyruvate-lyase (carboxylating) | Pyruvate + 2-Hydroxyethyl-ThPP ⇌ TPP + ALCTT | cytosol | 2.2.1.6 | gvg:HMPREF0421_20896 | -
Fructokinase | ATP + D-Fructose ⇌ ADP + H+ + D-fructose-6-phosphate | cytosol | 2.7.1.1, 2.7.1.4 | gvh:HMPREF9231_0350 | -
Teichoic acid biosynthesis | N-Acetyl-beta-D-mannosaminyl-1,4-N-acetyl-D- glucosaminyldiphosphoundecaprenol + CDPglycerol → Teichoic acid + CMP | cytosol | - | - | -
Gram positive cell wall biosynthesis | 0.05 Teichoic acid + 1.5 generic peptidoglycan (mass) → Cell Wall polymer | cytosol | - | - | -
Hydrogen-sulfide:ferredoxin oxidoreductase | 3 H2O + Selenide + 6 Oxidizedferredoxin ⇌ 7 H+ + Selenite + 6 Reducedferredoxin | cytosol | 1.8.7.1 | - | -
Hydrogen selenide:NADP+ oxidoreductase | 3 H2O + 3 NADPH + Selenide ⇌ 3 NADP + 10 H+ + Selenite | cytosol | 1.8.1.2 | - | -
Pyruvate Oxidase (2) | H2O + 1.5 O2 + Phosphate + Pyruvate + H+ ⇌ CO2 + 2 H2O2 + Acetylphosphate | cytosol | - | - | -
Nicotinate Nucleotide Pyrophosphate Phosphoribosyltransferase Carboxylating | H+ + 5 PRPP + 3 Quinolinate → 6 PPi + 13 CO + 3 Nicotinate ribonucleotide | cytosol | - | - | -
L-Aspartate:ammonia ligase (ADP-forming) | ATP + NH3 + L-Aspartate → L-Asparagine + ADP + Phosphate + H+ | cytosol | 6.3.1.4 | - | -
Phosphatidylglycerol synthase (n-C14:0) | CDP-1,2-ditetradecanoylglycerol + Glycerol-3-phosphate ⇌ Phosphatidylglycerophosphate ditetradecanoyl + CMP | cytosol | 2.7.8.5 | - | -
Lipid composition | 0.005 Phosphatidylglycerophosphate ditetradecanoyl + 0.005 Phosphatidylglycerophosphate dihexadecanoyl + 0.005 Phosphatidylglycerol dioctadecanoyl + 0.005 Diglucosyl-1,2 dipalmitoylglycerol + 0.005 Diglucosyl-1,2 dimyristoylglycerol + 0.005 Monoglucosyl-1,2 dipalmitoylglycerol + 0.005 Monoglucosyl-1,2 dimyristoylglycerol → Lipid | cytosol | - | - | -
CDP-Diacylglycerol pyrophostatase (n-C14:0) | CDP-1,2-ditetradecanoylglycerol + H2O ⇌ 1,2-ditetradecanoyl-sn-glycerol 3-phosphate + CMP + H+ | cytosol | 3.6.1.26 | - | -
myristoyl-1-acylglycerol-3-phosphate O-acyltransferase | Myristoyl-CoA + 1-tetradecanoyl-sn-glycerol 3-phosphate + H+ ⇌ CoA + 1,2-ditetradecanoyl-sn-glycerol 3-phosphate | cytosol | 2.3.1.51 | - | -
diacylglycerol kinase (n-C14:0) | 1,2-Diacyl-sn-glycerol ditetradecanoyl + ATP ⇌ ADP + 1,2-ditetradecanoyl-sn-glycerol 3-phosphate | cytosol | 2.7.1.107 | - | -
acyl carrier protein synthase, mitochondrial | H2O + CoA → Adenosine 3-5-bisphosphate + 2 H+ + Phosphopantetheine | cytosol | - | - | -
3'(2'),5'-BISPHOSPHATE-NUCLEOTIDASE-RXN | Adenosine 3-5-bisphosphate + H2O → Phosphate + AMP | cytosol | 3.1.3.7 | kst:KSMBR1_2007 or dal:Dalk_2742 or gva:HMPREF0424_0442 | -
Phosphatidylglycerol synthase (n-C16:0) | CDP-1,2-dihexadecanoylglycerol + Glycerol-3-phosphate ⇌ Phosphatidylglycerophosphate dihexadecanoyl + CMP | cytosol | 2.7.8.5 | - | -
Peptidoglycan synthesis | Undecaprenyl-diphospho-N-acetylmuramoyl-(N-acetylglucosamine)-L-alanyl-gamma-D-glutamyl-L-lysyl-D-alanyl-D-alanine + Undecaprenyl-diphospho-N-acetylmuramoyl--N-acetylglucosamine-L-ala-D-glu-meso-2-6-diaminopimeloyl-D-ala-D-ala + 4 ATP + H2O → generic peptidoglycan (mass) + Bactoprenyl diphosphate + 0.5 D-Alanine + 4 ADP + 4 Phosphate | cytosol | - | - | -
UDP-N-acetylmuramoyl-L-alanyl-D-gamma-glutamyl-meso-2,6-diaminopimelate-D-alanine L,D-carboxypeptidase | UDP-N-acetylmuramoyl-L-alanyl-D-gamma-glutamyl-meso-2,6-diaminopimelate-D-alanine + H2O ⇌ D-Alanine + UDP-N-acetylmuramoyl-L-alanyl-D-gamma-glutamyl-meso-2-6-diaminopimelate | cytosol | - | - | -
undecaprenyl-diphosphate synthase | (E,E,E,E,E,E,E,Z,Z) Decaprenyl diphosphate + Isopentenyldiphosphate ⇌ PPi + H+ + Bactoprenyl diphosphate | cytosol | - | - | -
Biotin synthase | Dethiobiotin + H2O + ATP + 2 NAD + H2S → 2 NADH + PPi + AMP + 3 H+ + BIOT | cytosol | - | - | -
Cofactor Pool | 0.005 Mn2+ + 0.005 Na+ + 0.005 Ca2+ + 0.005 K+ + 0.005 BIOT + 0.005 PAN + 0.005 Pyridoxol + 0.005 Folate + 0.005 Nicotinamide + 0.005 ABEE + 0.005 Riboflavin + 0.005 Thiamin + 0.005 Co2+ + 0.005 Mg + 0.005 Fe2+ + 0.005 Cl- + 0.005 Acetyl-CoA + 0.0005 CoA + 0.0005 FAD + 0.005 NAD + 0.005 NADH + 0.005 NADP + 0.005 NADPH + 0.005 ATP + 0.005 ADP + 0.5 Phosphate + 0.005 PPi + 0.005 GTP + 0.005 GDP → Cofactor Pool | cytosol | - | - | -
fatty-acid--CoA ligase (n-C24:0), peroxisomal | ATP + CoA + tetracosanoate → Lignoceroyl-CoA + PPi + AMP + H+ | cytosol | - | - | -
fatty acid oxidation (tetradecansoyl-CoA), peroxisomal | Lignoceroyl-CoA + 3 H2O + 3 NAD + 3 O2 + 3 CoA ⇌ strcoa + 3 NADH + 3 Acetyl-CoA + 3 H2O2 + 3 H+ | cytosol | - | - | -
Fatty acid oxidation (double bond on odd num. carbon), peroxisomal | Tetradecenoyl-CoA + 6 H2O + 6 NAD + 5 O2 + 6 CoA ⇌ 6 NADH + 7 Acetyl-CoA + 5 H2O2 + 7 H+ | cytosol | - | - | -
stearoyl-1-acylglycerol-3-phosphate O-acyltransferase | H+ + strcoa + 1-octadecanoyl-sn-glycerol 3-phosphate ⇌ CoA + 1,2-dioctadecanoyl-sn-glycerol 3-phosphate | cytosol | 2.3.1.51 | - | -
cardiolipin hydrolase (periplasm, n-C18:0) | cardiolipin tetraoctadecanoyl + H2O ⇌ 1,2-dioctadecanoyl-sn-glycerol 3-phosphate + Phosphatidylglycerol dioctadecanoyl | cytosol | - | - | -
cardiolipin synthase (periplasmic, n-C18:0) | 2 Phosphatidylglycerol dioctadecanoyl ⇌ Glycerol + cardiolipin tetraoctadecanoyl | cytosol | - | - | -
DNA replication | TTP + dATP + 0.5 dCTP + 0.5 dGTP + 4 ATP + H2O → DNA replication + 4 ADP + 4 Phosphate + PPi | cytosol | - | - | -
myristoyl-glycerol-3-phosphate O-acyltransferase | Glycerol-3-phosphate + Myristoyl-CoA ⇌ CoA + 1-tetradecanoyl-sn-glycerol 3-phosphate | cytosol | 2.3.1.15 | - | -
Sodium Pump | H2O [extracellular] + ATP [cytosol] + 2 K+ [extracellular] + 3 Na+ [extracellular] ⇌ ADP [cytosol] + Phosphate [cytosol] + H+ [cytosol] + 2 K+ [cytosol] + 3 Na+ [cytosol] | several | 3.6.3.9, 7.2.2.l | - | -
CTP:D-fructose-6-phosphate 1-phosphotransferase | CTP + 6-O-phosphonato-beta-D-fructofuranose ⇌ 1,6-di-O-phosphonato-beta-D-fructofuranose + H+ + CDP | cytosol | 2.7.1.11 | - | -
UTP:D-fructose-6-phosphate 1-phosphotransferase | UTP + 6-O-phosphonato-beta-D-fructofuranose ⇌ UDP + H+ + 1,6-di-O-phosphonato-beta-D-fructofuranose | cytosol | 2.7.1.11 | - | -
(E)-Octaprenyl-Diphosphate:Isopentenyl-Diphosphate Octaprenyltranstransferase | Isopentenyldiphosphate + Farnesylfarnesylgeraniol → Solanesyl diphosphate + PPi + H+ | cytosol | 2.5.1.-, 2.5.1.84, 2.5.1.85 | - | -
OPPSYN-RXN | Solanesyl diphosphate + Isopentenyldiphosphate → (2E,6E,10E,14E,18E,22E,26E,30E,34E)-3,7,11,15,19,23,27,31,35,39-decamethyltetraconta-2,6,10,14,18,22,26,30,34,38-decaen-1-yl diphosphate + PPi + H+ | cytosol | 2.5.1.- | - | -
undecaprenyl-diphosphate synthase | Isopentenyldiphosphate + (2E,6E,10E,14E,18E,22E,26E,30E,34E)-3,7,11,15,19,23,27,31,35,39-decamethyltetraconta-2,6,10,14,18,22,26,30,34,38-decaen-1-yl diphosphate → PPi + H+ + Bactoprenyl diphosphate | cytosol | - | - | -
protoporphyrinogen oxidase anaerobic | ProtoporphyrinogenIX ⇌ 6 H+ + Protoporphyrin | cytosol | - | - | -
Protoporphyrinogen oxidase | 3 O2 + 6 H+ + ProtoporphyrinogenIX ⇌ 6 H2O + Protoporphyrin | cytosol | 1.3.3.4 | - | -
Methenyltetrahydrofolate cyclohydrolase | H2O + 5-Methyltetrahydrofolate → 4 H+ + 10-Formyltetrahydrofolate | cytosol | 3.5.4.9 | - | -
RNA transcription | 0.5 CTP + 0.5 UTP + 2 ATP + 0.5 GTP + H2O → RNA transcription + 2 ADP + 2 Phosphate + PPi | cytosol | - | - | -
myristoyl-UDP-glucosyltransferase (monoglucosyl) | UDP-glucose + 1,2-Diacyl-sn-glycerol ditetradecanoyl ⇌ UDP + Monoglucosyl-1,2 dimyristoylglycerol | cytosol | - | - | -
myristoyl-UDP-glucosyltransferase (diglucosyl) | Monoglucosyl-1,2 dimyristoylglycerol + UDP-glucose ⇌ Diglucosyl-1,2 dimyristoylglycerol + UDP | cytosol | - | - | -
CDP-Diacylglycerol pyrophostatase (n-C16:0) | CDP-1,2-dihexadecanoylglycerol + H2O ⇌ CMP + H+ + 1,2-dihexadecanoyl-sn-glycerol 3-phosphate | cytosol | 3.6.1.26 | - | -
palmitoyl-1-acylglycerol-3-phosphate O-acyltransferase | 1-hexadecanoyl-sn-glycerol 3-phosphate + Palmitoyl-CoA ⇌ 1,2-dihexadecanoyl-sn-glycerol 3-phosphate + CoA | cytosol | 2.3.1.51 | - | -
diacylglycerol kinase (n-C16:0) | 1,2-Diacyl-sn-glycerol dihexadecanoyl + ATP ⇌ ADP + 1,2-dihexadecanoyl-sn-glycerol 3-phosphate | cytosol | 2.7.1.107 | - | -
Decaprenyl diphosphate synthase | 7 Isopentenyldiphosphate + Farnesyldiphosphate ⇌ 7 PPi + 7 H+ + (E,E,E,E,E,E,E,Z,Z) Decaprenyl diphosphate | cytosol | - | - | -
Glycerol-3-Phosphate: Acyl-Coa Acyltransferase (16:0) | H+ + Glycerol-3-phosphate + Palmitoyl-CoA ⇌ CoA + 1-hexadecanoyl-sn-glycerol 3-phosphate | cytosol | 2.3.1.15 | - | -
Myristicoyl-CoA desaturase (n-C14:0CoA -> n-C14:1CoA) | NADPH + O2 + 2 H+ + Myristoyl-CoA ⇌ 2 H2O + NADP + Tetradecenoyl-CoA | cytosol | - | - | -
R08125 | H2O + Fructoselysine 6-phosphate ⇌ L-Lysine + 6-O-phosphonato-alpha-D-glucopyranose | cytosol | 3.5.-.- | - | -
Glucose 6-Phosphate Dehydrogenase (G6P-A) | NADP + 6-O-phosphonato-alpha-D-glucopyranose ⇌ NADPH + H+ + 6-phospho-D-glucono-1-5-lactone | cytosol | 1.1.1.49 | gva:HMPREF0424_0185 | -
5',5'''-P-1,P-4-tetraphosphate phosphorylase | ADP + GTP + H+ ⇌ H2O + Phosphate + AppppA | cytosol | - | - | -
UDP-N-acetylmuramate:L-alanyl-gamma-D-glutamyl-meso-diaminopimelate-D-alanine ligase | ATP + UDP-MurNAc + L-alanine-D-glutamate-meso-2,6-diaminoheptanedioate-D-alanine ⇌ ADP + Phosphate + H+ + UDP-N-acetylmuramoyl-L-alanyl-D-gamma-glutamyl-meso-2,6-diaminopimelate-D-alanine | cytosol | - | - | -
aminopeptidase (pro-gly) | L-Prolinylglycine + H2O → Glycine + 2 H+ + L-Proline | cytosol | 3.4.11.2 | - | -
palmitoyl-UDP-glucosyltransferase (monoglucosyl) | UDP-glucose + 1,2-Diacyl-sn-glycerol dihexadecanoyl ⇌ UDP + Monoglucosyl-1,2 dipalmitoylglycerol | cytosol | - | - | -
palmitoyl-UDP-glucosyltransferase (diglucosyl) | Monoglucosyl-1,2 dipalmitoylglycerol + UDP-glucose ⇌ Diglucosyl-1,2 dipalmitoylglycerol + UDP | cytosol | - | - | -
NAD kinase (dTTP) | NAD + TTP ⇌ NADP + H+ + dTDP | cytosol | 2.7.1.23 | - | -
rxn41785_c | NAD + 2 Formate + 2 Oxidized-ferredoxins ⇌ NADH + 2 CO2 + H+ + 2 Reduced-ferredoxins | cytosol | 1.17.1.11 | - | -
rxn41598_c | 40 H2O + 40 ATP + N2 + 12 Reduced-ferredoxins ⇌ 40 ADP + 40 Phosphate + 2 NH3 + 26 H+ + 3 H2 + 12 Oxidized-ferredoxins | cytosol | 1.18.6.2 | - | -

Genes: bbp:BBPR_0482, lrs:PX52LOC_03356, bbi:BBIF_0507, stv:V470_03170, alus:STSP2_02529, now:GBF35_11770, gva:HMPREF0424_0615, dto:TOL2_C38020, bsed:DN745_08300, pcay:FRD00_28285, mbu:Mbur_1899, bmx:BMS_2753, pfla:Pflav_073950, gva:HMPREF0424_0549, gva:HMPREF0424_1179, agv:OJF2_40660, gvg:HMPREF0421_20762, rpd:RPD_1153, gak:X907_0578, bgz:XH91_06245, cgd:CR3_0514, gva:HMPREF0424_0609, gvg:HMPREF0421_20243, lmh:LMHCC_1455, lbh:Lbuc_2119, aur:HMPREF9243_1865, cth:Cthe_0605, kst:KSMBR1_2007, dal:Dalk_2742, gva:HMPREF0424_0442, gva:HMPREF0424_0185, chu:CHU_2535, gvg:HMPREF0421_21174, vei:Veis_0353, lagg:B0E33_10030, mro:MROS_1678, bbf:BBB_0978, gvh:HMPREF9231_0066, gva:HMPREF0424_1199, gvg:HMPREF0421_20896, gvh:HMPREF9231_0350